Organism: Capitella teleta. Proteins placed by automatic annotation (unreviewed entries).

Sub-pathway: myo-inositol from D-glucose 6-phosphate
Step 1 of 2: inositol-3-phosphate synthase (EC 5.5.1.4). Genes: CapteG156627 (R7UC15)
  D-glucose 6-phosphate = 1D-myo-inositol 3-phosphate [RHEA:10716]
Step 2 of 2: inositol-phosphate phosphatase (EC 3.1.3.25). Genes: CapteG159956 (R7UDC7)
  a myo-inositol phosphate + H2O = myo-inositol + phosphate [RHEA:24056]

Pathway: myo-inositol biosynthesis (polyol metabolism) in Capitella teleta.
